Protoheme biosynthesis in Trinickia soli

Class: Porphyrin-containing compound metabolism. Proteins placed by automatic annotation (unreviewed entries).

Sub-pathway: protoheme from protoporphyrin-IX
Step 1 of 1: protoporphyrin ferrochelatase (EC 4.98.1.1); coproporphyrin ferrochelatase (EC 4.99.1.9). Genes: hemH (C0Z19_08830, A0A2N7W8E2)
  heme b + 2 H(+) = protoporphyrin IX + Fe(2+) [RHEA:22584]
  Fe-coproporphyrin III + 2 H(+) = coproporphyrin III + Fe(2+) [RHEA:49572]

Not placed at a step:
Other members. Genes: C0Z19_16540 (A0A2N7W0F2)
